Regulon: Jcr4S13035.30 targets (part 6 of 6)
Species: Jatropha curcas
Database: PlantRegMap
Method: promoter scan with the factor's binding motif, no further support

Genes with the motif in their promoter, continued:
Jcr4S19972.10, Jcr4S19978.10, Jcr4S19996.20, Jcr4S20003.20, Jcr4S20015.20, Jcr4S20016.20, Jcr4S20021.10, Jcr4S20023.10, Jcr4S20023.20, Jcr4S20027.10, Jcr4S20028.20, Jcr4S20030.20, Jcr4S20032.20, Jcr4S20032.40, Jcr4S20032.50, Jcr4S20034.20, Jcr4S20035.10, Jcr4S20038.10, Jcr4S20040.20, Jcr4S20040.30, Jcr4S20041.10, Jcr4S20042.50, Jcr4S20045.10, Jcr4S20045.20, Jcr4S20048.30,
Jcr4S20051.10, Jcr4S20052.10, Jcr4S20056.20, Jcr4S20056.30, Jcr4S20064.20, Jcr4S20068.10, Jcr4S20068.20, Jcr4S20074.10, Jcr4S20074.20, Jcr4S20075.10, Jcr4S20075.20, Jcr4S20096.10, Jcr4S20096.30, Jcr4S20106.10, Jcr4S20118.20, Jcr4S20120.10, Jcr4S20130.30, Jcr4S20132.10, Jcr4S20142.20, Jcr4S20142.30, Jcr4S20146.10, Jcr4S20150.10, Jcr4S20150.20, Jcr4S20160.20, Jcr4S20166.10,
Jcr4S20167.20, Jcr4S20167.50, Jcr4S20175.30, Jcr4S20176.20, Jcr4S20188.10, Jcr4S20190.10, Jcr4S20196.10, Jcr4S20198.20, Jcr4S20200.10, Jcr4S20200.20, Jcr4S20207.20, Jcr4S20210.10, Jcr4S20217.20, Jcr4S20220.20, Jcr4S20224.20, Jcr4S20229.10, Jcr4S20242.30, Jcr4S20246.30, Jcr4S20246.40, Jcr4S20246.60, Jcr4S20253.20, Jcr4S20269.10, Jcr4S20275.30, Jcr4S20278.20, Jcr4S20279.20,
Jcr4S20283.10, Jcr4S20284.10, Jcr4S20287.10, Jcr4S20288.20, Jcr4S20292.20, Jcr4S20294.10, Jcr4S20295.10, Jcr4S20303.10, Jcr4S20305.20, Jcr4S20307.20, Jcr4S20309.20, Jcr4S20312.20, Jcr4S20317.10, Jcr4S20320.10, Jcr4S20325.10, Jcr4S20329.10, Jcr4S20339.10, Jcr4S20339.30, Jcr4S20344.10, Jcr4S20348.20, Jcr4S20348.30, Jcr4S20348.40, Jcr4S20350.10, Jcr4S20356.10, Jcr4S20356.20,
Jcr4S20357.10, Jcr4S20357.40, Jcr4S20357.50, Jcr4S20369.20, Jcr4S20369.30, Jcr4S20370.20, Jcr4S20370.30, Jcr4S20372.30, Jcr4S20373.20, Jcr4S20374.10, Jcr4S20376.20, Jcr4S20378.20, Jcr4S20386.20, Jcr4S20387.20, Jcr4S20388.20, Jcr4S20388.30, Jcr4S20388.40, Jcr4S20392.30, Jcr4S20393.10, Jcr4S20395.20, Jcr4S20396.10, Jcr4S20400.20, Jcr4S20403.10, Jcr4S20404.10, Jcr4S20413.10,
Jcr4S20416.20, Jcr4S20419.10, Jcr4S20427.10, Jcr4S20435.20, Jcr4S20436.10, Jcr4S20442.10, Jcr4S20453.10, Jcr4S20454.10, Jcr4S20458.20, Jcr4S20464.20, Jcr4S20465.20, Jcr4S20467.40, Jcr4S20475.10, Jcr4S20475.20, Jcr4S20478.10, Jcr4S20484.10, Jcr4S20487.20, Jcr4S20488.20, Jcr4S20499.10, Jcr4S20500.10, Jcr4S20501.20, Jcr4S20507.10, Jcr4S20509.20, Jcr4S20514.10, Jcr4S20522.10,
Jcr4S20522.20, Jcr4S20529.10, Jcr4S20531.10, Jcr4S20531.30, Jcr4S20539.10, Jcr4S20542.10, Jcr4S20545.10, Jcr4S20557.10, Jcr4S20559.10, Jcr4S20566.20, Jcr4S20570.10, Jcr4S20580.10, Jcr4S20583.20, Jcr4S20588.10, Jcr4S20588.30, Jcr4S20596.20, Jcr4S20604.20, Jcr4S20607.20, Jcr4S20609.10, Jcr4S20619.10, Jcr4S20625.10, Jcr4S20626.10, Jcr4S20632.10, Jcr4S20632.20, Jcr4S20633.10,
Jcr4S20636.10, Jcr4S20641.20, Jcr4S20641.50, Jcr4S20641.70, Jcr4S20654.30, Jcr4S20659.30, Jcr4S20679.10, Jcr4S20682.30, Jcr4S20682.40, Jcr4S20685.10, Jcr4S20700.10, Jcr4S20708.10, Jcr4S20709.10, Jcr4S20721.10, Jcr4S20728.10, Jcr4S20728.30, Jcr4S20728.40, Jcr4S20733.20, Jcr4S20737.30, Jcr4S20737.50, Jcr4S20737.60, Jcr4S20737.70, Jcr4S20743.10, Jcr4S20749.20, Jcr4S20755.20,
Jcr4S20757.10, Jcr4S20762.10, Jcr4S20773.20, Jcr4S20775.40, Jcr4S20780.10, Jcr4S20781.10, Jcr4S20785.10, Jcr4S20791.10, Jcr4S20793.20, Jcr4S20794.20, Jcr4S20797.10, Jcr4S20818.10, Jcr4S20820.10, Jcr4S20825.20, Jcr4S20839.20, Jcr4S20841.10, Jcr4S20842.10, Jcr4S20853.10, Jcr4S20853.30, Jcr4S20855.10, Jcr4S20858.20, Jcr4S20866.10, Jcr4S20869.10, Jcr4S20879.10, Jcr4S20885.30,
Jcr4S20889.20, Jcr4S20892.10, Jcr4S20895.10, Jcr4S20901.10, Jcr4S20902.10, Jcr4S20916.20, Jcr4S20929.20, Jcr4S20941.30, Jcr4S20950.20, Jcr4S20959.10, Jcr4S20972.20, Jcr4S20976.10, Jcr4S20983.10, Jcr4S20991.10, Jcr4S20991.20, Jcr4S21000.20, Jcr4S21004.10, Jcr4S21008.20, Jcr4S21012.10, Jcr4S21016.10, Jcr4S21016.20, Jcr4S21017.30, Jcr4S21017.50, Jcr4S21018.30, Jcr4S21026.30,
Jcr4S21036.20, Jcr4S21038.20, Jcr4S21042.10, Jcr4S21053.30, Jcr4S21054.10, Jcr4S21062.10, Jcr4S21083.10, Jcr4S21089.10, Jcr4S21091.10, Jcr4S21098.10, Jcr4S21119.20, Jcr4S21141.10, Jcr4S21144.20, Jcr4S21146.20, Jcr4S21151.10, Jcr4S21164.10, Jcr4S21168.30, Jcr4S21193.10, Jcr4S21214.10, Jcr4S21215.10, Jcr4S21220.20, Jcr4S21221.10, Jcr4S21223.10, Jcr4S21235.10, Jcr4S21237.10,
Jcr4S21240.10, Jcr4S21241.10, Jcr4S21265.10, Jcr4S21267.10, Jcr4S21270.20, Jcr4S21278.20, Jcr4S21284.10, Jcr4S21287.20, Jcr4S21288.10, Jcr4S21289.20, Jcr4S21289.30, Jcr4S21294.40, Jcr4S21296.20, Jcr4S21299.10, Jcr4S21299.20, Jcr4S21301.20, Jcr4S21302.30, Jcr4S21308.20, Jcr4S21312.10, Jcr4S21312.20, Jcr4S21321.10, Jcr4S21321.20, Jcr4S21322.10, Jcr4S21323.20, Jcr4S21325.40,
Jcr4S21327.30, Jcr4S21330.20, Jcr4S21331.10, Jcr4S21337.10, Jcr4S21344.30, Jcr4S21348.10, Jcr4S21348.20, Jcr4S21349.10, Jcr4S21352.10, Jcr4S21353.10, Jcr4S21357.10, Jcr4S21362.10, Jcr4S21370.20, Jcr4S21382.20, Jcr4S21383.20, Jcr4S21388.20, Jcr4S21393.10, Jcr4S21394.20, Jcr4S21403.10, Jcr4S21405.30, Jcr4S21416.20, Jcr4S21421.10, Jcr4S21425.20, Jcr4S21432.10, Jcr4S21443.20,
Jcr4S21445.10, Jcr4S21449.10, Jcr4S21452.10, Jcr4S21459.10, Jcr4S21462.30, Jcr4S21465.30, Jcr4S21479.10, Jcr4S21480.20, Jcr4S21485.20, Jcr4S21493.20, Jcr4S21498.10, Jcr4S21506.10, Jcr4S21507.20, Jcr4S21507.30, Jcr4S21512.20, Jcr4S21512.50, Jcr4S21521.10, Jcr4S21522.10, Jcr4S21525.20, Jcr4S21525.30, Jcr4S21527.20, Jcr4S21533.20, Jcr4S21533.30, Jcr4S21535.10, Jcr4S21535.20,
Jcr4S21548.20, Jcr4S21549.10, Jcr4S21549.20, Jcr4S21554.10, Jcr4S21557.10, Jcr4S21558.10, Jcr4S21568.10, Jcr4S21575.20, Jcr4S21594.10, Jcr4S21600.20, Jcr4S21605.10, Jcr4S21607.10, Jcr4S21607.30, Jcr4S21609.10, Jcr4S21615.10, Jcr4S21616.10, Jcr4S21622.10, Jcr4S21629.10, Jcr4S21631.20, Jcr4S21693.10, Jcr4S21730.10, Jcr4S21749.20, Jcr4S21767.10, Jcr4S21799.10, Jcr4S21860.10,
Jcr4S21863.10, Jcr4S21876.10, Jcr4S21888.10, Jcr4S21911.10, Jcr4S21920.20, Jcr4S21927.20, Jcr4S21935.10, Jcr4S21941.10, Jcr4S21960.10, Jcr4S21961.10, Jcr4S21983.10, Jcr4S21985.10, Jcr4S22001.10, Jcr4S22003.20, Jcr4S22016.10, Jcr4S22045.10, Jcr4S22110.10, Jcr4S22169.20, Jcr4S22171.20, Jcr4S22198.10, Jcr4S22238.20, Jcr4S22248.10, Jcr4S22291.10, Jcr4S22300.10, Jcr4S22313.10,
Jcr4S22313.20, Jcr4S22332.10, Jcr4S22334.10, Jcr4S22350.10, Jcr4S22362.20, Jcr4S22380.10, Jcr4S22404.10, Jcr4S22485.20, Jcr4S22512.10, Jcr4S22569.10, Jcr4S22624.10, Jcr4S22626.10, Jcr4S22630.10, Jcr4S22642.10, Jcr4S22646.10, Jcr4S22647.10, Jcr4S22672.10, Jcr4S22673.10, Jcr4S22704.10, Jcr4S22707.10, Jcr4S22712.10, Jcr4S22720.20, Jcr4S22721.10, Jcr4S22721.20, Jcr4S22727.10,
Jcr4S22732.10, Jcr4S22737.20, Jcr4S22749.10, Jcr4S22761.10, Jcr4S22775.10, Jcr4S22855.10, Jcr4S22870.20, Jcr4S22938.10, Jcr4S23001.10, Jcr4S23011.10, Jcr4S23024.10, Jcr4S23025.10, Jcr4S23034.10, Jcr4S23059.10, Jcr4S23079.10, Jcr4S23079.20, Jcr4S23090.10, Jcr4S23113.20, Jcr4S23118.10, Jcr4S23147.10, Jcr4S23161.10, Jcr4S23170.10, Jcr4S23174.10, Jcr4S23198.20, Jcr4S23202.10,
Jcr4S23203.10, Jcr4S23214.10, Jcr4S23276.10, Jcr4S23324.10, Jcr4S23352.10, Jcr4S23356.10, Jcr4S23363.10, Jcr4S23398.10, Jcr4S23445.10, Jcr4S23455.10, Jcr4S23523.10, Jcr4S23581.10, Jcr4S23601.10, Jcr4S23625.10, Jcr4S23691.10, Jcr4S23710.10, Jcr4S23831.10, Jcr4S23844.10, Jcr4S23844.20, Jcr4S23852.10, Jcr4S23854.10, Jcr4S23897.10, Jcr4S23959.10, Jcr4S23975.10, Jcr4S24020.10,
Jcr4S24020.20, Jcr4S24053.10, Jcr4S24062.10, Jcr4S24070.40, Jcr4S24108.10, Jcr4S24119.20, Jcr4S24155.10, Jcr4S24166.10, Jcr4S24196.10, Jcr4S24221.10, Jcr4S24239.10, Jcr4S24285.10, Jcr4S24290.30, Jcr4S24307.10, Jcr4S24311.10, Jcr4S24318.10, Jcr4S24329.10, Jcr4S24351.10, Jcr4S24371.10, Jcr4S24400.10, Jcr4S24403.10, Jcr4S24438.10, Jcr4S24446.20, Jcr4S24447.10, Jcr4S24467.10,
Jcr4S24487.20, Jcr4S24487.30, Jcr4S24491.10, Jcr4S24492.10, Jcr4S24498.10, Jcr4S24505.10, Jcr4S24512.10, Jcr4S24568.10, Jcr4S24605.10, Jcr4S24620.10, Jcr4S24635.10, Jcr4S24641.10, Jcr4S24664.20, Jcr4S24677.10, Jcr4S24687.10, Jcr4S24695.10, Jcr4S24699.10, Jcr4S24700.10, Jcr4S24702.10, Jcr4S24743.10, Jcr4S24769.10, Jcr4S24821.10, Jcr4S24827.10, Jcr4S24844.10, Jcr4S24847.10,
Jcr4S24886.20, Jcr4S24929.10, Jcr4S24953.10, Jcr4S24960.10, Jcr4S24963.10, Jcr4S24968.10, Jcr4S24972.10, Jcr4S24972.20, Jcr4S24982.10, Jcr4S24993.10, Jcr4S24994.10, Jcr4S25001.10, Jcr4S25012.20, Jcr4S25017.10, Jcr4S25022.10, Jcr4S25050.10, Jcr4S25056.10, Jcr4S25066.10, Jcr4S25072.10, Jcr4S25095.10, Jcr4S25100.10, Jcr4S25112.10, Jcr4S25113.10, Jcr4S25125.10, Jcr4S25130.10,
Jcr4S25161.20, Jcr4S25164.10, Jcr4S25223.10, Jcr4S25235.10, Jcr4S25247.10, Jcr4S25260.10, Jcr4S25268.10, Jcr4S25270.10, Jcr4S25291.10, Jcr4S25316.10, Jcr4S25317.10, Jcr4S25359.10, Jcr4S25384.10, Jcr4S25384.20, Jcr4S25390.10, Jcr4S25398.10, Jcr4S25402.10, Jcr4S25416.20, Jcr4S25426.10, Jcr4S25441.10, Jcr4S25462.10, Jcr4S25463.10, Jcr4S25476.40, Jcr4S25481.10, Jcr4S25481.20,
Jcr4S25492.10, Jcr4S25493.10, Jcr4S25519.10, Jcr4S25527.10, Jcr4S25528.10, Jcr4S25528.20, Jcr4S25551.10, Jcr4S25557.10, Jcr4S25559.10, Jcr4S25619.10, Jcr4S25620.10, Jcr4S25625.10, Jcr4S25636.10, Jcr4S25640.10, Jcr4S25656.10, Jcr4S25656.20, Jcr4S25660.20, Jcr4S25671.20, Jcr4S25684.10, Jcr4S25694.40, Jcr4S25696.20, Jcr4S25702.10, Jcr4S25717.20, Jcr4S25727.20, Jcr4S25739.10,
Jcr4S25747.10, Jcr4S25759.10, Jcr4S25759.20, Jcr4S25763.10, Jcr4S25788.10, Jcr4S25791.20, Jcr4S25797.10, Jcr4S25803.10, Jcr4S25816.10, Jcr4S25824.20, Jcr4S25831.10, Jcr4S25831.20, Jcr4S25848.20, Jcr4S25852.10, Jcr4S25854.10, Jcr4S25858.10, Jcr4S25865.20, Jcr4S25878.10, Jcr4S25889.10, Jcr4S25892.10, Jcr4S25900.10, Jcr4S25903.10, Jcr4S25913.10, Jcr4S25913.20, Jcr4S25928.10,
Jcr4S25937.10, Jcr4S25941.20, Jcr4S25943.10, Jcr4S25951.20, Jcr4S25955.20, Jcr4S25956.20, Jcr4S25960.10, Jcr4S25967.20, Jcr4S25975.10, Jcr4S25975.20, Jcr4S25977.10, Jcr4S25980.10, Jcr4S25984.10, Jcr4S25986.10, Jcr4S25990.20, Jcr4S26005.10, Jcr4S26015.10, Jcr4S26025.10, Jcr4S26026.30, Jcr4S26032.10, Jcr4S26044.10, Jcr4S26048.10, Jcr4S26048.20, Jcr4S26049.10, Jcr4S26061.10,
Jcr4S26065.10, Jcr4S26065.20, Jcr4S26071.10, Jcr4S26082.20, Jcr4S26086.10, Jcr4S26092.10, Jcr4S26095.10, Jcr4S26098.30, Jcr4S26104.10, Jcr4S26111.10, Jcr4S26115.10, Jcr4S26118.10, Jcr4S26125.20, Jcr4S26127.10, Jcr4S26135.10, Jcr4S26147.20, Jcr4S26150.10, Jcr4S26151.10, Jcr4S26151.20, Jcr4S26152.10, Jcr4S26155.10, Jcr4S26155.20, Jcr4S26162.10, Jcr4S26163.20, Jcr4S26164.20,
Jcr4S26164.30, Jcr4S26171.10, Jcr4S26172.10, Jcr4S26175.10, Jcr4S26181.10, Jcr4S26184.20, Jcr4S26209.10, Jcr4S26217.20, Jcr4S26224.10, Jcr4S26227.10, Jcr4S26227.20, Jcr4S26228.10, Jcr4S26233.10, Jcr4S26235.10, Jcr4S26237.10, Jcr4S26240.10, Jcr4S26247.10, Jcr4S26247.30, Jcr4S26253.20, Jcr4S26254.10, Jcr4S26258.10, Jcr4S26259.10, Jcr4S26260.20, Jcr4S26266.10, Jcr4S26298.10,
Jcr4S26338.10, Jcr4S26374.10, Jcr4S26377.10, Jcr4S26380.10, Jcr4S26384.20, Jcr4S26385.10, Jcr4S26388.10, Jcr4S26399.10, Jcr4S26399.20, Jcr4S26403.20, Jcr4S26407.40, Jcr4S26409.10, Jcr4S26415.10, Jcr4S26417.20, Jcr4S26424.10, Jcr4S26452.10, Jcr4S26462.10, Jcr4S26467.10, Jcr4S26468.10, Jcr4S26473.20, Jcr4S26479.10, Jcr4S26500.10, Jcr4S26504.10, Jcr4S26505.10, Jcr4S26521.20,
Jcr4S26521.30, Jcr4S26536.10, Jcr4S26536.30, Jcr4S26539.20, Jcr4S26547.20, Jcr4S26548.10, Jcr4S26549.20, Jcr4S26555.10, Jcr4S26557.10, Jcr4S26557.30, Jcr4S26559.20, Jcr4S26561.10, Jcr4S26565.30, Jcr4S26565.60, Jcr4S26568.30, Jcr4S26573.20, Jcr4S26573.30, Jcr4S26574.10, Jcr4S26574.20, Jcr4S26589.20, Jcr4S26597.10, Jcr4S26602.10, Jcr4S26603.20, Jcr4S26606.10, Jcr4S26608.10,
Jcr4S26612.10, Jcr4S26619.30, Jcr4S26619.50, Jcr4S26625.10, Jcr4S26626.20, Jcr4S26630.20, Jcr4S26639.10, Jcr4S26648.30, Jcr4S26651.10, Jcr4S26669.10, Jcr4S26671.10, Jcr4S26685.10, Jcr4S26686.10, Jcr4S26686.20, Jcr4S26686.30, Jcr4S26691.10, Jcr4S26693.10, Jcr4S26699.10, Jcr4S26703.10, Jcr4S26704.30, Jcr4S26715.10, Jcr4S26742.10, Jcr4S26755.20, Jcr4S26762.10, Jcr4S26765.10,
Jcr4S26771.10, Jcr4S26777.20, Jcr4S26780.10, Jcr4S26780.20, Jcr4S26782.10, Jcr4S26786.20, Jcr4S26791.10, Jcr4S26796.10, Jcr4S26796.30, Jcr4S26802.10, Jcr4S26802.20, Jcr4S26810.20, Jcr4S26810.30, Jcr4S26810.40, Jcr4S26810.50, Jcr4S26811.20, Jcr4S26813.10, Jcr4S26813.20, Jcr4S26815.10, Jcr4S26815.20, Jcr4S26817.30, Jcr4S26818.10, Jcr4S26819.20, Jcr4S26834.10, Jcr4S26835.10,
Jcr4S26836.20, Jcr4S26843.10, Jcr4S26845.10, Jcr4S26846.20, Jcr4S26848.30, Jcr4S26854.10, Jcr4S26854.20, Jcr4S26855.20, Jcr4S26857.20, Jcr4S26860.20, Jcr4S26864.10, Jcr4S26864.20, Jcr4S26864.40, Jcr4S26865.20, Jcr4S26875.10, Jcr4S26889.20, Jcr4S26891.20, Jcr4S26892.10, Jcr4S26892.20, Jcr4S26902.10, Jcr4S26903.10, Jcr4S26904.10, Jcr4S26905.20, Jcr4S26918.20, Jcr4S26925.20,
Jcr4S26926.20, Jcr4S26928.10, Jcr4S26938.10, Jcr4S26944.30, Jcr4S26948.10, Jcr4S26949.10, Jcr4S26952.10, Jcr4S26956.10, Jcr4S26956.20, Jcr4S26958.30, Jcr4S26963.10, Jcr4S26967.10, Jcr4S26967.20, Jcr4S26971.10, Jcr4S26974.10, Jcr4S26975.10, Jcr4S26977.10, Jcr4S26980.20, Jcr4S26981.10, Jcr4S26981.20, Jcr4S26984.10, Jcr4S27008.10, Jcr4S27009.10, Jcr4S27016.20, Jcr4S27018.10,
Jcr4S27018.20, Jcr4S27019.10, Jcr4S27027.20, Jcr4S27027.30, Jcr4S27032.20, Jcr4S27032.30, Jcr4S27046.20, Jcr4S27049.10, Jcr4S27057.10, Jcr4S27059.20, Jcr4S27062.20, Jcr4S27065.20, Jcr4S27066.10, Jcr4S27075.30, Jcr4S27083.10, Jcr4S27089.10, Jcr4S27091.10, Jcr4S27099.50, Jcr4S27106.10, Jcr4S27113.10, Jcr4S27119.10, Jcr4S27123.20, Jcr4S27126.10, Jcr4S27126.20, Jcr4S27129.10,
Jcr4S27142.10, Jcr4S27143.10, Jcr4S27146.10, Jcr4S27146.20, Jcr4S27166.10, Jcr4S27173.20, Jcr4S27176.20, Jcr4S27182.20, Jcr4S27212.10, Jcr4S27235.10, Jcr4S27247.10, Jcr4S27259.10, Jcr4S27263.10, Jcr4S27277.30, Jcr4S27299.30, Jcr4S27310.10, Jcr4S27314.10, Jcr4S27320.10, Jcr4S27324.20, Jcr4S27329.10, Jcr4S27341.10, Jcr4S27343.10, Jcr4S27347.10, Jcr4S27349.10, Jcr4S27349.40,
Jcr4S27353.10, Jcr4S27365.20, Jcr4S27370.10, Jcr4S27373.20, Jcr4S27376.10, Jcr4S27385.10, Jcr4S27388.10, Jcr4S27392.10, Jcr4S27393.10, Jcr4S27428.20, Jcr4S27464.10, Jcr4S27472.10, Jcr4S27476.10, Jcr4S27493.10, Jcr4S27503.20, Jcr4S27537.10, Jcr4S27539.20, Jcr4S27571.20, Jcr4S27576.10, Jcr4S27586.10, Jcr4S27592.20, Jcr4S27593.10, Jcr4S27611.10, Jcr4S27615.20, Jcr4S27618.10,
Jcr4S27660.10, Jcr4S27667.30, Jcr4S27688.10, Jcr4S27699.20, Jcr4S27704.10, Jcr4S27719.20, Jcr4S27728.10, Jcr4S27730.10, Jcr4S27736.10, Jcr4S27739.10, Jcr4S27744.10, Jcr4S27748.10, Jcr4S27754.10, Jcr4S27754.20, Jcr4S27769.10, Jcr4S27776.10, Jcr4S27795.10, Jcr4S27811.10, Jcr4S27827.10, Jcr4S27833.10, Jcr4S27862.40, Jcr4S27876.30, Jcr4S27906.10, Jcr4S27915.10, Jcr4S27920.10,
Jcr4S27920.30, Jcr4S27925.20, Jcr4S27925.30, Jcr4S27937.10, Jcr4S27955.20, Jcr4S27964.10, Jcr4S27965.20, Jcr4S27977.10, Jcr4S27979.10, Jcr4S27982.10, Jcr4S28015.10, Jcr4S28015.20, Jcr4S28018.20, Jcr4S28058.10, Jcr4S28060.10, Jcr4S28065.10, Jcr4S28068.10, Jcr4S28076.10, Jcr4S28077.10, Jcr4S28079.20, Jcr4S28102.10, Jcr4S28120.10, Jcr4S28123.20, Jcr4S28133.20, Jcr4S28153.10,
Jcr4S28157.10, Jcr4S28160.20, Jcr4S28172.20, Jcr4S28176.20, Jcr4S28177.20, Jcr4S28220.20, Jcr4S28222.10, Jcr4S28244.20, Jcr4S28245.20, Jcr4S28247.20, Jcr4S28248.10, Jcr4S28254.10, Jcr4S28256.10, Jcr4S28258.20, Jcr4S28263.10, Jcr4S28263.40, Jcr4S28265.10, Jcr4S28270.10, Jcr4S28275.20, Jcr4S28279.10, Jcr4S28280.10, Jcr4S28281.10, Jcr4S28281.20, Jcr4S28282.10, Jcr4S28283.30,
Jcr4S28288.20, Jcr4S28288.30, Jcr4S28290.10, Jcr4S28293.10, Jcr4S28298.10, Jcr4S28298.20, Jcr4S28299.30, Jcr4S28305.10, Jcr4S28306.20, Jcr4S28307.10, Jcr4S28312.20, Jcr4S28312.30, Jcr4S28320.10, Jcr4S28322.20, Jcr4S28324.10, Jcr4S28327.10, Jcr4S28332.30, Jcr4S28333.20, Jcr4S28343.10, Jcr4S28344.10, Jcr4S28347.20, Jcr4S28350.10, Jcr4S28353.30, Jcr4S28359.20, Jcr4S28359.30,
Jcr4S28359.40, Jcr4S28363.30, Jcr4S28363.40, Jcr4S28371.10, Jcr4S28376.20, Jcr4S28378.10, Jcr4S28381.10, Jcr4S28395.20, Jcr4S28408.20, Jcr4S28411.10, Jcr4S28422.30, Jcr4S28423.30, Jcr4S28428.10, Jcr4S28428.30, Jcr4S28430.10, Jcr4S28430.20, Jcr4S28459.20, Jcr4S28462.10, Jcr4S28469.10, Jcr4S28469.20, Jcr4S28485.20, Jcr4S28490.20, Jcr4S28493.10, Jcr4S28495.10, Jcr4S28501.20,
Jcr4S28501.30, Jcr4S28504.10, Jcr4S28505.20, Jcr4S28516.10, Jcr4S28516.20, Jcr4S28520.10, Jcr4S28520.20, Jcr4S28521.10, Jcr4S28522.10, Jcr4S28526.20, Jcr4S28536.10, Jcr4S28536.20, Jcr4S28555.10, Jcr4S28557.10, Jcr4S28561.20, Jcr4S28563.20, Jcr4S28564.20, Jcr4S28569.10, Jcr4S28579.10, Jcr4S28583.20, Jcr4S28585.10, Jcr4S28586.10, Jcr4S28623.10, Jcr4S28628.20, Jcr4S28629.20,
Jcr4S28651.10, Jcr4S28654.10, Jcr4S28656.20, Jcr4S28663.10, Jcr4U28769.10, Jcr4U28780.20, Jcr4U28830.10, Jcr4U28848.30, Jcr4U28853.20, Jcr4U28860.40, Jcr4U28862.10, Jcr4U28864.10, Jcr4U28871.30, Jcr4U28881.20, Jcr4U28893.20, Jcr4U28896.30, Jcr4U28901.20, Jcr4U28901.40, Jcr4U28911.10, Jcr4U28911.20, Jcr4U28912.20, Jcr4U28917.20, Jcr4U28921.10, Jcr4U28921.20, Jcr4U28922.20,
Jcr4U28930.20, Jcr4U28931.20, Jcr4U28933.10, Jcr4U28941.30, Jcr4U28946.10, Jcr4U28946.20, Jcr4U28946.40, Jcr4U28951.10, Jcr4U28954.10, Jcr4U28958.20, Jcr4U28958.30, Jcr4U28959.10, Jcr4U28960.10, Jcr4U28960.20, Jcr4U28964.10, Jcr4U28965.10, Jcr4U28965.30, Jcr4U28974.20, Jcr4U28976.10, Jcr4U28976.20, Jcr4U28979.10, Jcr4U28979.20, Jcr4U28983.20, Jcr4U28984.20, Jcr4U28986.10,
Jcr4U28990.20, Jcr4U28992.10, Jcr4U28999.10, Jcr4U28999.20, Jcr4U29000.20, Jcr4U29002.20, Jcr4U29002.30, Jcr4U29006.20, Jcr4U29018.20, Jcr4U29019.20, Jcr4U29020.10, Jcr4U29023.20, Jcr4U29028.30, Jcr4U29029.30, Jcr4U29030.20, Jcr4U29031.20, Jcr4U29035.20, Jcr4U29037.20, Jcr4U29038.20, Jcr4U29038.40, Jcr4U29038.50, Jcr4U29041.10, Jcr4U29044.20, Jcr4U29046.10, Jcr4U29046.40,
Jcr4U29048.20, Jcr4U29051.10, Jcr4U29053.20, Jcr4U29062.10, Jcr4U29067.10, Jcr4U29067.20, Jcr4U29076.10, Jcr4U29077.10, Jcr4U29089.10, Jcr4U29094.10, Jcr4U29098.30, Jcr4U29106.20, Jcr4U29109.10, Jcr4U29112.30, Jcr4U29115.10, Jcr4U29118.20, Jcr4U29119.10, Jcr4U29119.20, Jcr4U29119.30, Jcr4U29121.20, Jcr4U29126.10, Jcr4U29147.10, Jcr4U29153.10, Jcr4U29155.10, Jcr4U29156.20,
Jcr4U29164.10, Jcr4U29167.10, Jcr4U29175.10, Jcr4U29179.20, Jcr4U29182.20, Jcr4U29182.30, Jcr4U29185.20, Jcr4U29187.20, Jcr4U29191.10, Jcr4U29196.10, Jcr4U29200.20, Jcr4U29203.10, Jcr4U29209.10, Jcr4U29215.20, Jcr4U29216.10, Jcr4U29221.20, Jcr4U29222.10, Jcr4U29232.10, Jcr4U29253.10, Jcr4U29265.20, Jcr4U29276.10, Jcr4U29284.10, Jcr4U29289.10, Jcr4U29304.10, Jcr4U29307.10,
Jcr4U29313.10, Jcr4U29314.10, Jcr4U29322.10, Jcr4U29325.10, Jcr4U29335.10, Jcr4U29337.10, Jcr4U29344.10, Jcr4U29350.10, Jcr4U29354.10, Jcr4U29362.10, Jcr4U29366.10, Jcr4U29367.10, Jcr4U29369.20, Jcr4U29378.10, Jcr4U29391.10, Jcr4U29399.20, Jcr4U29403.10, Jcr4U29405.10, Jcr4U29412.10, Jcr4U29412.20, Jcr4U29418.30, Jcr4U29420.20, Jcr4U29423.10, Jcr4U29424.20, Jcr4U29429.10,
Jcr4U29432.10, Jcr4U29432.20, Jcr4U29433.30, Jcr4U29440.20, Jcr4U29441.30, Jcr4U29442.20, Jcr4U29442.30, Jcr4U29443.10, Jcr4U29448.20, Jcr4U29481.20, Jcr4U29483.10, Jcr4U29488.10, Jcr4U29489.20, Jcr4U29547.10, Jcr4U29557.10, Jcr4U29617.10, Jcr4U29689.10, Jcr4U29691.10, Jcr4U29692.10, Jcr4U29709.20, Jcr4U29713.10, Jcr4U29717.20, Jcr4U29723.10, Jcr4U29739.10, Jcr4U29774.10,
Jcr4U29783.10, Jcr4U29791.20, Jcr4U29822.20, Jcr4U29823.20, Jcr4U29824.10, Jcr4U29827.10, Jcr4U29828.10, Jcr4U29838.10, Jcr4U29843.20, Jcr4U29848.10, Jcr4U29853.30, Jcr4U29862.10, Jcr4U29866.10, Jcr4U29873.30, Jcr4U29874.20, Jcr4U29876.40, Jcr4U29880.10, Jcr4U29880.20, Jcr4U29883.30, Jcr4U29884.20, Jcr4U29892.10, Jcr4U29893.10, Jcr4U29900.10, Jcr4U29900.30, Jcr4U29904.20,
Jcr4U29909.10, Jcr4U29910.20, Jcr4U29911.10, Jcr4U29912.30, Jcr4U29918.10, Jcr4U29919.10, Jcr4U29920.10, Jcr4U29923.10, Jcr4U29925.20, Jcr4U29932.20, Jcr4U29933.10, Jcr4U29933.20, Jcr4U30114.10, Jcr4U30147.10, Jcr4U30167.10, Jcr4U30192.10, Jcr4U30241.10, Jcr4U30250.10, Jcr4U30276.10, Jcr4U30281.10, Jcr4U30310.10, Jcr4U30344.10, Jcr4U30380.10, Jcr4U30434.10, Jcr4U30466.10,
Jcr4U30468.20, Jcr4U30490.10, Jcr4U30491.10, Jcr4U30494.10, Jcr4U30494.20, Jcr4U30509.10, Jcr4U30510.10, Jcr4U30534.10, Jcr4U30541.10, Jcr4U30575.10, Jcr4U30576.10, Jcr4U30580.10, Jcr4U30601.10, Jcr4U30608.10, Jcr4U30615.10, Jcr4U30625.10, Jcr4U30637.10, Jcr4U30654.20, Jcr4U30667.10, Jcr4U30675.10, Jcr4U30675.20, Jcr4U30699.10, Jcr4U30704.10, Jcr4U30706.10, Jcr4U30729.10,
Jcr4U30730.20, Jcr4U30732.10, Jcr4U30746.10, Jcr4U30754.10, Jcr4U30757.10, Jcr4U30772.20, Jcr4U30775.10, Jcr4U30797.10, Jcr4U30800.10, Jcr4U30801.20, Jcr4U30809.20, Jcr4U30810.10, Jcr4U30811.20, Jcr4U30817.10, Jcr4U30818.10, Jcr4U30822.10, Jcr4U30824.10, Jcr4U30847.20, Jcr4U30856.10, Jcr4U30868.10, Jcr4U30874.10, Jcr4U30881.10, Jcr4U30885.10, Jcr4U30891.10, Jcr4U30900.10,
Jcr4U30907.10, Jcr4U30909.10, Jcr4U30916.10, Jcr4U30916.30, Jcr4U30920.10, Jcr4U30925.10, Jcr4U30939.10, Jcr4U30947.10, Jcr4U30950.10, Jcr4U30955.10, Jcr4U30956.10, Jcr4U30956.20, Jcr4U30969.10, Jcr4U30972.10, Jcr4U30980.20, Jcr4U30986.20, Jcr4U30987.30, Jcr4U30989.30, Jcr4U30993.20, Jcr4U30998.10, Jcr4U31002.20, Jcr4U31005.10, Jcr4U31005.20, Jcr4U31005.70, Jcr4U31009.20,
Jcr4U31011.10, Jcr4U31011.40, Jcr4U31015.10, Jcr4U31019.10, Jcr4U31023.10, Jcr4U31025.20, Jcr4U31025.30, Jcr4U31026.10, Jcr4U31035.10, Jcr4U31037.10, Jcr4U31038.20, Jcr4U31039.10, Jcr4U31042.20, Jcr4U31050.20, Jcr4U31050.30, Jcr4U31062.20, Jcr4U31072.10, Jcr4U31073.10, Jcr4U31081.40, Jcr4U31082.20, Jcr4U31082.30, Jcr4U31087.20, Jcr4U31096.20, Jcr4U31096.30, Jcr4U31103.20,
Jcr4U31109.10, Jcr4U31109.30, Jcr4U31115.10, Jcr4U31117.20, Jcr4U31119.10, Jcr4U31130.10, Jcr4U31138.30, Jcr4U31140.10, Jcr4U31149.20, Jcr4U31152.10, Jcr4U31160.10, Jcr4U31164.10, Jcr4U31180.20, Jcr4U31181.20, Jcr4U31183.10, Jcr4U31184.20, Jcr4U31195.10, Jcr4U31197.10, Jcr4U31209.10, Jcr4U31210.10, Jcr4U31211.10, Jcr4U31222.10, Jcr4U31226.10, Jcr4U31229.20, Jcr4U31238.20,
Jcr4U31266.10, Jcr4U31278.10, Jcr4U31294.20, Jcr4U31316.10, Jcr4U31334.10, Jcr4U31336.10, Jcr4U31346.10, Jcr4U31348.10, Jcr4U31355.20, Jcr4U31358.20, Jcr4U31370.20, Jcr4U31370.30, Jcr4U31372.20, Jcr4U31374.10, Jcr4U31375.20, Jcr4U31384.20, Jcr4U31396.20, Jcr4U31424.10, Jcr4U31434.20, Jcr4U31441.10, Jcr4U31458.10, Jcr4U31461.10, Jcr4U31463.10, Jcr4U31470.10, Jcr4U31479.10,
Jcr4U31484.10, Jcr4U31488.20, Jcr4U31495.10, Jcr4U31495.20, Jcr4U31499.10, Jcr4U31517.10, Jcr4U31519.20, Jcr4U31545.10, Jcr4U31569.10, Jcr4U31587.10, Jcr4U31594.10, Jcr4U31598.10, Jcr4U31604.10, Jcr4U31623.20, Jcr4U31633.10, Jcr4U31652.10, Jcr4U31656.10, Jcr4U31665.10, Jcr4U31682.10, Jcr4U31708.10, Jcr4U31714.20, Jcr4U31747.10, Jcr4U31747.20, Jcr4U31750.10, Jcr4U31754.10,
Jcr4U31755.10, Jcr4U31762.20, Jcr4U31783.10, Jcr4U31804.10, Jcr4U31816.20, Jcr4U31839.10, Jcr4U31849.10, Jcr4U31856.10, Jcr4U31870.10, Jcr4U31880.10, Jcr4U31891.20, Jcr4U31925.10, Jcr4U31954.10, Jcr4U31954.20, Jcr4U31974.10, Jcr4U31991.10, Jcr4U31995.10, Jcr4U31998.10, Jcr4U32045.10, Jcr4U32054.10, Jcr4U32057.10, Jcr4U32077.10, Jcr4U32107.10, Jcr4U32128.10, Jcr4U32151.10,
Jcr4U32157.10, Jcr4U32162.10, Jcr4U32182.20, Jcr4U32201.10, Jcr4U32207.10, Jcr4U32216.10, Jcr4U32232.10, Jcr4U32261.10, Jcr4U32264.10, Jcr4U32351.10, Jcr4U32356.10, Jcr4U32365.10, Jcr4U32379.10, Jcr4U32395.10, Jcr4U32404.10, Jcr4U32430.10, Jcr4U32431.10, Jcr4U32455.10, Jcr4U32460.10, Jcr4U32489.10, Jcr4U32522.10, Jcr4U32583.10, Jcr4U32617.10, Jcr4U32619.10, Jcr4U32633.10,
Jcr4U32642.10, Jcr4U32664.10, Jcr4U32683.10, Jcr4U32690.10, Jcr4U32762.10, Jcr4U32769.10, Jcr4U32825.10, Jcr4U32862.10, Jcr4U32923.10, Jcr4U32925.10, Jcr4U32940.10, Jcr4U32952.10, Jcr4U32987.10, Jcr4U33005.10, Jcr4U33080.10, Jcr4U33109.10, Jcr4U33114.10, Jcr4U33141.10, Jcr4U33142.10, Jcr4U33156.10, Jcr4U33172.10, Jcr4U33208.10, Jcr4U33257.10, Jcr4U33257.20, Jcr4U33308.10,
Jcr4U33328.10, Jcr4U33334.10, Jcr4U33335.10, Jcr4U33382.10, Jcr4U33392.10, Jcr4U33437.10, Jcr4U33451.10, Jcr4U33506.10, Jcr4U33595.10, Jcr4U33602.10, Jcr4U33671.10, Jcr4U33713.10, Jcr4U33909.10, Jcr4U33954.10, Jcr4U34042.10, Jcr4U34061.10, Jcr4U34062.10, Jcr4U34072.10, Jcr4U34089.10, Jcr4U34136.10, Jcr4U34143.20, Jcr4U34203.10, Jcr4U34209.10, Jcr4U34229.10, Jcr4U34343.10,
Jcr4U34348.10, Jcr4U34676.10, Jcr4U34707.10, Jcr4U34886.10, Jcr4U35040.10, Jcr4U35048.10, Jcr4U35113.10, Jcr4U35115.10, Jcr4U35116.10, Jcr4U35140.10, Jcr4U35152.10, Jcr4U35159.10, Jcr4U35191.10, Jcr4U35266.10, Jcr4U35315.10, Jcr4U35343.10, Jcr4U35460.10, Jcr4U35513.10, Jcr4U35540.10, Jcr4U35562.10, Jcr4U35587.10, Jcr4U35596.10, Jcr4U35631.10, Jcr4U35654.10, Jcr4U35695.10,
Jcr4U35720.10, Jcr4U35790.10, Jcr4U35873.10, Jcr4U35959.10, Jcr4U35971.10, Jcr4U36026.10, Jcr4U36046.10, Jcr4U36125.10, Jcr4U36136.10, Jcr4U36151.10, Jcr4U36161.10, Jcr4U36182.10, Jcr4U36226.10, Jcr4U36273.10, Jcr4U36344.10, Jcr4U36348.10, Jcr4U36361.10, Jcr4U36499.10, Jcr4U36561.10, Jcr4U36587.10, Jcr4U36595.10, Jcr4U36607.10, Jcr4U36742.10, Jcr4U36896.10, Jcr4U36897.10,
Jcr4U37113.10, Jcr4U37124.10, Jcr4U37227.10, Jcr4U37241.10, Jcr4U37290.10, Jcr4U37401.20, Jcr4U37426.10, Jcr4U37431.10, Jcr4U37556.10, Jcr4U37557.10, Jcr4U37565.10, Jcr4U37579.10, Jcr4U37606.10, Jcr4U37622.10, Jcr4U37748.10, Jcr4U37748.40, Jcr4U37753.10, Jcr4U37758.10, Jcr4U37821.10, Jcr4U37848.10, Jcr4U37895.10, Jcr4U38051.10, Jcr4U38106.10, Jcr4U38150.10, Jcr4U38176.10,
Jcr4U38296.10, Jcr4U38327.10, Jcr4U38329.10, Jcr4U38620.30, Jcr4U38749.10, Jcr4U38767.10, Jcr4U38844.10, Jcr4U38869.10, Jcr4U38994.10, Jcr4U39004.10, Jcr4U39008.10, Jcr4U39082.10, Jcr4U39085.10, Jcr4U39131.10
